Polyprenyl Metabolism in Dactylosporangium aurantiacum NRRL B 8018
Subsystem of EMBL GEMs Dactylosporangium aurantiacum NRRL B 8018, a genome-scale metabolic model of Dactylosporangium aurantiacum NRRL B 8018. It holds 4 reactions and 1 gene.
The model file names no subsystems; reactions are grouped by the subsystem or pathway that their identifiers have in BiGG, VMH, KEGG or MetaCyc, so a group may be only a fragment of its pathway.

1. DCPDPS
   Farnesyl diphosphate + 7 Isopentenyl diphosphate → 7 Diphosphate + (E,E,E,E,E,E,E,Z,Z) Decaprenyl diphosphate  (cytosol)

2. UDPDPS2
   Isopentenyl diphosphate + (E,E,E,E,E,E,E,Z,Z) Decaprenyl diphosphate → Diphosphate + Undecaprenyl diphosphate  (cytosol)
   Genes: WP_033364065.1

3. Decaprenyl synthase, EC 2.5.1.91
   Farnesyl diphosphate + 7 Isopentenyl diphosphate → 7 Diphosphate + All trans Decaprenyl diphosphate  (cytosol)

4. Undecaprenyl-diphosphate synthase
   Isopentenyl diphosphate + All trans Decaprenyl diphosphate → Diphosphate + Undecaprenyl diphosphate  (cytosol)
   Genes: WP_033364065.1